Secondary metabolism > phenolics > flavonoid biosynthesis > flavanones > chalcone isomerase
Olea europaea, MapMan bin assignment (PLAZA 5.0)

Identifier: 9.2.2.3.1
Parent bin: Secondary metabolism > phenolics > flavonoid biosynthesis > flavanones

Genes assigned to this bin (1):
- Oeu044164.1
